# Chromatin organisation > nucleosome remodeling > SWI/SNF chromatin remodeling complexes > core modules > component SWP73

Organism: Cucumis sativus L.
Source: MapMan bin assignment (PLAZA 5.0)

Genes assigned to this bin (2):
- CsaV3_3G027060
- CsaV3_7G006830

Identifier: 12.4.1.1.3
Parent bin: Chromatin organisation > nucleosome remodeling > SWI/SNF chromatin remodeling complexes > core modules
